Glutathione biosynthesis in Microvirga aerophila

Class: Sulfur metabolism. Proteins placed by automatic annotation (unreviewed entries).

Sub-pathway: glutathione from L-cysteine and L-glutamate
Step 2 of 2: glutathione synthase (EC 6.3.2.3). Genes: gshB (MAE02_15730, A0A512BPY0)
  gamma-L-glutamyl-L-cysteine + glycine + ATP = glutathione + ADP + phosphate + H(+) [RHEA:13557]
